Organism: Utricularia gibba
Source: MapMan bin assignment (PLAZA 5.0)

Genes assigned to this bin (1):
- unitig_0.g252

MapMan bin: Coenzyme metabolism > NAD/NADP biosynthesis > nicotinamide/nicotinate mononucleotide adenylyltransferase
Identifier: 7.9.3
Parent bin: Coenzyme metabolism > NAD/NADP biosynthesis
